Candidatus Kinetoplastidibacterium crithidiae TCC036E
=====================================================

Carbohydrate-active enzymes of this genome, by CAZy family (locus or protein name [GenBank protein]).
Taxonomy ID: 1208918
Lineage: cellular organisms; Bacteria; Pseudomonadati; Pseudomonadota; Betaproteobacteria; Betaproteobacteria incertae sedis; Candidatus Kinetoplastidibacterium; Candidatus Kinetoplastidibacterium crithidiae
Glycoside Hydrolases (GH) in 3 proteins; GlycosylTransferases (GT) in 5 proteins; Carbohydrate Esterases (CE) in 1 proteins; Carbohydrate-Binding Modules (CBM) in 1 proteins

GH23+CBM50+CBM50 (1): CDEE_0021 [AGF47877.1]
GH102 (1): CDEE_0262 [AGF47348.1]
GH103 (1): CDEE_0420 [AGF47477.1]
GT19 (1): CDEE_0592 [AGF47620.1]
GT28 (1): CDEE_0895 [AGF47853.1]
GT51 (1): CDEE_0149 [AGF47979.1]
GT104 (1): CDEE_0404 [AGF47465.1]
GT119 (1): CDEE_0101 [AGF47940.1]
CE11 (1): CDEE_0890 (possible fragment) [AGF47849.1]